A KEGG organism pathway
Organism: Burkholderia aenigmatica (Prokaryotes > Bacteria > Betaproteobacteria > Burkholderia)
The steps and any description are KEGG's general ones. This genome's genes are matched to them by orthology.

Reactions:
L-Methionine => S-Adenosyl-L-methionine. Orthophosphate + Diphosphate + S-Adenosyl-L-methionine <=> ATP + L-Methionine + H2O (R00177, EC 2.5.1.6). Catalysed by S-adenosylmethionine synthetase: metK (L3V59_17525).
cis-beta-D-Glucosyl-2-hydroxycinnamate => cis-2-Hydroxycinnamate. cis-beta-D-Glucosyl-2-hydroxycinnamate + H2O <=> cis-2-Hydroxycinnamate + D-Glucose (R04998, EC 3.2.1.21). Catalysed by beta-glucosidase: L3V59_14000, L3V59_19710; beta-glucosidase: L3V59_16845.
3-Dehydroshikimate => 3,5-Dehydroshikimate. 3-Dehydroshikimate + NADP+ <=> 3,5-Dehydroshikimate + NADPH + H+ (R12885, EC 1.1.1.25). Catalysed by shikimate dehydrogenase: aroE (L3V59_02875).

Name of this pathway: Biosynthesis of various plant secondary metabolites - Burkholderia aenigmatica
KEGG pathway baen00999
Class: Metabolism > Biosynthesis of other secondary metabolites
